Pathway: Carbon fixation in photosynthetic organisms - Proteus sp. CD3
KEGG pathway prot00710
Organism: Proteus sp. CD3 (Prokaryotes > Bacteria > Enterobacteria > Proteus)
Genes are placed on KEGG's reference pathway by orthology. The organism may not use every step.
Class: Metabolism > Energy metabolism

CAM (Crassulacean acid metabolism), dark (module M00168, complete in this genome):
(1) Phosphoenolpyruvate + CO2 => Oxaloacetate. Orthophosphate + Oxaloacetate <=> H2O + Phosphoenolpyruvate + CO2 (R00345, EC 4.1.1.31). Catalysed by phosphoenolpyruvate carboxylase: BTA34_17310.
(2) Oxaloacetate => (S)-Malate. (S)-Malate + NAD+ <=> Oxaloacetate + NADH + H+ (R00342, EC 1.1.1.37). Catalysed by malate dehydrogenase: BTA34_00105.

Reductive pentose phosphate cycle (Calvin cycle) (module M00165, partly present):
(1) CO2 + D-Ribulose 1,5-bisphosphate => 3-Phospho-D-glycerate. Reaction R00024. No gene is listed for this step.
(2) 3-Phospho-D-glycerate => 3-Phospho-D-glyceroyl phosphate. ATP + 3-Phospho-D-glycerate <=> ADP + 3-Phospho-D-glyceroyl phosphate (R01512, EC 2.7.2.3). Catalysed by phosphoglycerate kinase: BTA34_02870.
(3) 3-Phospho-D-glyceroyl phosphate => D-Glyceraldehyde 3-phosphate. D-Glyceraldehyde 3-phosphate + Orthophosphate + NAD+ <=> 3-Phospho-D-glyceroyl phosphate + NADH + H+ (R01061, EC 1.2.1.12). Catalysed by glyceraldehyde 3-phosphate dehydrogenase (phosphorylating): BTA34_09010.
(4) D-Glyceraldehyde 3-phosphate <=> Glycerone phosphate (R01015, EC 5.3.1.1). Catalysed by triosephosphate isomerase (TIM): BTA34_17215.
(5) D-Glyceraldehyde 3-phosphate + Glycerone phosphate => D-Fructose 1,6-bisphosphate. D-Fructose 1,6-bisphosphate <=> Glycerone phosphate + D-Glyceraldehyde 3-phosphate (R01068, EC 4.1.2.13). Catalysed by fructose-bisphosphate aldolase, class II: BTA34_02875; fructose-bisphosphate aldolase, class I: BTA34_09510.
(6) D-Fructose 1,6-bisphosphate => D-Fructose 6-phosphate. D-Fructose 1,6-bisphosphate + H2O <=> D-Fructose 6-phosphate + Orthophosphate (R00762, EC 3.1.3.11). Catalysed by fructose-1,6-bisphosphatase II: BTA34_09150; fructose-1,6-bisphosphatase I: BTA34_00090.
(7) D-Fructose 6-phosphate + D-Glyceraldehyde 3-phosphate <=> D-Erythrose 4-phosphate + D-Xylulose 5-phosphate (R01067, EC 2.2.1.1). Catalysed by transketolase: BTA34_02860.
(8) D-Erythrose 4-phosphate + Glycerone phosphate => Sedoheptulose 1,7-bisphosphate. Sedoheptulose 1,7-bisphosphate <=> Glycerone phosphate + D-Erythrose 4-phosphate (R01829, EC 4.1.2.13). Catalysed by fructose-bisphosphate aldolase, class II: BTA34_02875; fructose-bisphosphate aldolase, class I: BTA34_09510.
(9) From the product of step 7: D-Erythrose 4-phosphate + D-Fructose 6-phosphate => Sedoheptulose 7-phosphate + D-Glyceraldehyde 3-phosphate. Sedoheptulose 7-phosphate + D-Glyceraldehyde 3-phosphate <=> D-Erythrose 4-phosphate + D-Fructose 6-phosphate (R08575, EC 2.2.1.2). Catalysed by transaldolase: BTA34_01705.
(10) From the product of step 8: Sedoheptulose 1,7-bisphosphate => Sedoheptulose 7-phosphate. Reaction R01845. No gene is listed for this step.
(11) Sedoheptulose 7-phosphate + D-Glyceraldehyde 3-phosphate <=> D-Ribose 5-phosphate + D-Xylulose 5-phosphate (R01641, EC 2.2.1.1). Catalysed by transketolase: BTA34_02860.
(12) D-Ribose 5-phosphate <=> D-Ribulose 5-phosphate (R01056, EC 5.3.1.6). Catalysed by ribose 5-phosphate isomerase A: BTA34_11655; ribose 5-phosphate isomerase B: BTA34_14295.
(13) From the product of step 11: D-Xylulose 5-phosphate => D-Ribulose 5-phosphate. D-Ribulose 5-phosphate <=> D-Xylulose 5-phosphate (R01529, EC 5.1.3.1). Catalysed by ribulose-phosphate 3-epimerase: BTA34_16475.
(14) D-Ribulose 5-phosphate => D-Ribulose 1,5-bisphosphate. ATP + D-Ribulose 5-phosphate <=> ADP + D-Ribulose 1,5-bisphosphate (R01523, EC 2.7.1.19). Catalysed by phosphoribulokinase: BTA34_15385.

Further reactions:
Oxaloacetate => Phosphoenolpyruvate. ATP + Oxaloacetate <=> ADP + Phosphoenolpyruvate + CO2 (R00341, EC 4.1.1.49). Catalysed by phosphoenolpyruvate carboxykinase (ATP): BTA34_16405.
(S)-Malate <=> Pyruvate + CO2. (S)-Malate + NADP+ <=> Pyruvate + CO2 + NADPH + H+ (R00216, EC 1.1.1.40). Catalysed by malate dehydrogenase (oxaloacetate-decarboxylating)(NADP+): BTA34_09295.

Modules complete in this genome:
CAM (Crassulacean acid metabolism), dark (M00168)
